One subsystem of EMBL GEMs Mycobacterium wolinskyi ATCC 700010, a genome-scale metabolic model of Mycobacterium wolinskyi ATCC 700010: 7 reactions and 19 genes.
The model file names no subsystems; reactions are grouped by the subsystem or pathway that their identifiers have in BiGG, VMH, KEGG or MetaCyc, so a group may be only a fragment of its pathway.

1. Glutamine synthetase, EC 6.3.1.2
   ATP + L-Glutamate + Ammonium -> ADP + L-Glutamine + H+ + Phosphate  (cytosol)
   Genes: WP_067852224.1 or WP_085143073.1 or WP_085144930.1 or WP_085148486.1 or WP_085149765.1 or (WP_067855312.1 and WP_067855332.1 and WP_067859455.1 and WP_085148018.1)

2. Glutaminase, EC 6.3.5.5
   L-Glutamine + H2O -> L-Glutamate + Ammonium  (cytosol)
   Genes: WP_085143882.1

3. Glutamate Decarboxylase, EC 4.1.1.15
   L-Glutamate + H+ -> 4-Aminobutanoate + CO2  (cytosol)
   Genes: WP_085146690.1

4. Glutamate dehydrogenase  NAD, EC 1.4.1.4
   L-Glutamate + H2O + Nicotinamide adenine dinucleotide -> 2-Oxoglutarate + H+ + Nicotinamide adenine dinucleotide - reduced + Ammonium  (cytosol)
   Genes: WP_067858318.1 or WP_085143666.1

5. Glutamate dehydrogenase (NADP), EC 1.4.1.4
   L-Glutamate + H2O + Nicotinamide adenine dinucleotide phosphate <-> 2-Oxoglutarate + H+ + Nicotinamide adenine dinucleotide phosphate - reduced + Ammonium  (cytosol)
   Genes: WP_085144133.1

6. Glutamate synthase  NADH2, EC 1.4.1.14
   2-Oxoglutarate + L-Glutamine + H+ + Nicotinamide adenine dinucleotide - reduced -> 2 L-Glutamate + Nicotinamide adenine dinucleotide  (cytosol)
   Genes: (WP_085144729.1 and WP_085146859.1) or (WP_085146859.1 and WP_085148918.1)

7. Glutamate synthase (NADPH), EC 1.4.1.13
   2-Oxoglutarate + L-Glutamine + H+ + Nicotinamide adenine dinucleotide phosphate - reduced -> 2 L-Glutamate + Nicotinamide adenine dinucleotide phosphate  (cytosol)
   Genes: (WP_067854927.1 and WP_085144573.1) or (WP_085146859.1 and WP_085148918.1)

Genes: WP_067852224.1, WP_085143073.1, WP_085144930.1, WP_085148486.1, WP_085149765.1, WP_067855312.1, WP_067855332.1, WP_067859455.1, WP_085148018.1, WP_085146690.1, WP_067858318.1, WP_085143666.1, WP_085144133.1, WP_085143882.1, WP_085144729.1, WP_085146859.1, WP_085148918.1, WP_067854927.1, WP_085144573.1

Subsystem: Glutamate metabolism